A KEGG organism pathway
Organism: Lepidochelys kempii (Atlantic ridley) (Eukaryotes > Animals > Reptiles > Testudines)
Genes are placed on KEGG's reference pathway by orthology. The organism may not use every step.
Only part of this genome's gene assignments is listed here.

Reaction sequence 1:
1) 1-Phosphatidyl-D-myo-inositol => 1-Phosphatidyl-1D-myo-inositol 4-phosphate. ATP + 1-Phosphatidyl-D-myo-inositol <=> ADP + 1-Phosphatidyl-1D-myo-inositol 4-phosphate (R03361, EC 2.7.1.67). Catalysed by phosphatidylinositol 4-kinase A: PI4KA (140898552); phosphatidylinositol 4-kinase B: PI4KB (140902833).
2) 1-Phosphatidyl-1D-myo-inositol 4-phosphate => 1-Phosphatidyl-D-myo-inositol 4,5-bisphosphate. ATP + 1-Phosphatidyl-1D-myo-inositol 4-phosphate <=> ADP + 1-Phosphatidyl-D-myo-inositol 4,5-bisphosphate (R03469, EC 2.7.1.68). Catalysed by 1-phosphatidylinositol-4-phosphate 5-kinase: 140902798, PIP5K1C (140903352), PIP5K1B (140911678).
3) 1-Phosphatidyl-D-myo-inositol 4,5-bisphosphate => D-myo-Inositol 1,4,5-trisphosphate. 1-Phosphatidyl-D-myo-inositol 4,5-bisphosphate + H2O <=> D-myo-Inositol 1,4,5-trisphosphate + 1,2-Diacyl-sn-glycerol (R03435, EC 3.1.4.11). Catalysed by phosphatidylinositol phospholipase C, gamma-1: PLCG1 (140897291), 140906297; phosphatidylinositol phospholipase C, delta: PLCD4 (140895384), PLCD3 (140904044), PLCD1 (140907837); phosphatidylinositol phospholipase C, beta: PLCB4 (140909702), PLCB1 (140909704), PLCB2 (140913090), PLCB3 (140914291); phosphatidylinositol phospholipase C, gamma-2: PLCG2 (140896362); phosphatidylinositol phospholipase C, epsilon: PLCE1 (140914892); phosphatidylinositol phospholipase C, zeta: PLCZ1 (140900955); phosphatidylinositol phospholipase C, eta: PLCH2 (140900134), PLCH1 (140917240).
4) D-myo-Inositol 1,4,5-trisphosphate => 1D-myo-Inositol 1,3,4,5-tetrakisphosphate. ATP + D-myo-Inositol 1,4,5-trisphosphate <=> ADP + 1D-myo-Inositol 1,3,4,5-tetrakisphosphate (R03433, EC 2.7.1.127). Catalysed by 1D-myo-inositol-triphosphate 3-kinase: ITPKB (140909429), ITPKA (140913047).

Reaction sequence 2:
1) 1D-myo-Inositol 1,3,4-trisphosphate => 1D-myo-Inositol 1,3,4,6-tetrakisphosphate. ATP + 1D-myo-Inositol 1,3,4-trisphosphate <=> ADP + 1D-myo-Inositol 1,3,4,6-tetrakisphosphate (R03429, EC 2.7.1.159). Catalysed by inositol-1,3,4-trisphosphate 5/6-kinase / inositol-tetrakisphosphate 1-kinase: 140902374, ITPK1 (140913327).
2) 1D-myo-Inositol 1,3,4,6-tetrakisphosphate => 1D-myo-Inositol 1,3,4,5,6-pentakisphosphate. ATP + 1D-myo-Inositol 1,3,4,6-tetrakisphosphate <=> ADP + 1D-myo-Inositol 1,3,4,5,6-pentakisphosphate (R03478, EC 2.7.1.140). Catalysed by inositol-polyphosphate multikinase: IPMK (140914857).
3) 1D-myo-Inositol 1,3,4,5,6-pentakisphosphate => Phytic acid. Phytic acid + ADP <=> 1D-myo-Inositol 1,3,4,5,6-pentakisphosphate + ATP (R05202, EC 2.7.1.158). Catalysed by inositol-pentakisphosphate 2-kinase: IPPK (140914466).

Reaction sequence 3:
1) 1D-myo-Inositol 1,3,4,5-tetrakisphosphate => 1D-myo-Inositol 1,3,4-trisphosphate. 1D-myo-Inositol 1,3,4,5-tetrakisphosphate + H2O <=> 1D-myo-Inositol 1,3,4-trisphosphate + Orthophosphate (R03430, EC 3.1.3.56). Catalysed by inositol polyphosphate 5-phosphatase INPP5J/K: INPP5J (140898976), INPP5K (140899488).
2) 1D-myo-Inositol 1,3,4-trisphosphate => D-myo-Inositol 3,4-bisphosphate. 1D-myo-Inositol 1,3,4-trisphosphate + H2O <=> D-myo-Inositol 3,4-bisphosphate + Orthophosphate (R03427, EC 3.1.3.57). Catalysed by inositol polyphosphate 1-phosphatase: INPP1 (140895964), 140901098.
3) D-myo-Inositol 3,4-bisphosphate => 1D-myo-Inositol 3-phosphate. D-myo-Inositol 3,4-bisphosphate + H2O <=> 1D-myo-Inositol 3-phosphate + Orthophosphate (R04372, EC 3.1.3.66). Catalysed by inositol polyphosphate-4-phosphatase: INPP4B (140910419), INPP4A (140914566).
4) 1D-myo-Inositol 3-phosphate => myo-Inositol. 1D-myo-Inositol 3-phosphate + H2O <=> myo-Inositol + Orthophosphate (R01187, EC 3.1.3.25). Catalysed by myo-inositol-1(or 4)-monophosphatase: IMPA1 (140906566), IMPA2 (140906849).

Further reactions:
* 1-Phosphatidyl-D-myo-inositol => Inositol 1-phosphate. 1-Phosphatidyl-D-myo-inositol + H2O <=> Inositol 1-phosphate + 1,2-Diacyl-sn-glycerol (R03332, EC 3.1.4.11). Catalysed by phosphatidylinositol phospholipase C, gamma-1: PLCG1, 140906297; phosphatidylinositol phospholipase C, delta: PLCD4, PLCD3, PLCD1; phosphatidylinositol phospholipase C, beta: PLCB4, PLCB1, PLCB2, PLCB3; phosphatidylinositol phospholipase C, gamma-2: PLCG2; phosphatidylinositol phospholipase C, epsilon: PLCE1; phosphatidylinositol phospholipase C, zeta: PLCZ1; phosphatidylinositol phospholipase C, eta: PLCH2, PLCH1.
* Inositol 1-phosphate => myo-Inositol. Inositol 1-phosphate + H2O <=> myo-Inositol + Orthophosphate (R01185, EC 3.1.3.25). Catalysed by myo-inositol-1(or 4)-monophosphatase: IMPA1, IMPA2.
* 3-Oxopropanoate => Acetyl-CoA. 3-Oxopropanoate + CoA + NAD+ <=> Acetyl-CoA + CO2 + NADH + H+ (R00705, EC 1.2.1.18, 1.2.1.27). Catalysed by malonate-semialdehyde dehydrogenase (acetylating) / methylmalonate-semialdehyde dehydrogenase: ALDH6A1 (140913184).
* 3-Oxopropanoate => Acetyl-CoA. 3-Oxopropanoate + CoA + NADP+ <=> Acetyl-CoA + CO2 + NADPH + H+ (R00706, EC 1.2.1.18). Catalysed by malonate-semialdehyde dehydrogenase (acetylating) / methylmalonate-semialdehyde dehydrogenase: ALDH6A1.
* Glycerone phosphate => D-Glyceraldehyde 3-phosphate. D-Glyceraldehyde 3-phosphate <=> Glycerone phosphate (R01015, EC 5.3.1.1). Catalysed by triosephosphate isomerase (TIM): TPI1 (140898223).
* myo-Inositol => D-Glucuronate. myo-Inositol + Oxygen <=> D-Glucuronate + H2O (R01184, EC 1.13.99.1). Catalysed by inositol oxygenase: MIOX (140905524).
* myo-Inositol => 1-Phosphatidyl-D-myo-inositol. CDP-diacylglycerol + myo-Inositol <=> CMP + 1-Phosphatidyl-D-myo-inositol (R01802, EC 2.7.8.11). Catalysed by CDP-diacylglycerol--inositol 3-phosphatidyltransferase: CDIPT (140912276).
* 1-Phosphatidyl-D-myo-inositol => 1-Phosphatidyl-1D-myo-inositol 3-phosphate. ATP + 1-Phosphatidyl-D-myo-inositol <=> ADP + 1-Phosphatidyl-1D-myo-inositol 3-phosphate (R03362, EC 2.7.1.137, 2.7.1.154). Catalysed by phosphatidylinositol 3-kinase: PIK3C3 (140911101); phosphatidylinositol-4-phosphate 3-kinase: PIK3C2B (140901177), PIK3C2G (140907925), PIK3C2A (140912651).
* 1-Phosphatidyl-1D-myo-inositol 3-phosphate => 1-Phosphatidyl-D-myo-inositol. 1-Phosphatidyl-1D-myo-inositol 3-phosphate + H2O <=> 1-Phosphatidyl-D-myo-inositol + Orthophosphate (R03363, EC 3.1.3.64, 3.1.3.67). Catalysed by myotubularin: MTM1 (140916716); phosphatidylinositol-3,4,5-trisphosphate 3-phosphatase and dual-specificity protein phosphatase PTEN: PTEN (140914866).
* Phosphatidylinositol-3,4,5-trisphosphate => 1-Phosphatidyl-D-myo-inositol 4,5-bisphosphate. Phosphatidylinositol-3,4,5-trisphosphate + H2O <=> 1-Phosphatidyl-D-myo-inositol 4,5-bisphosphate + Orthophosphate (R04513, EC 3.1.3.67). Catalysed by phosphatidylinositol-3,4,5-trisphosphate 3-phosphatase and dual-specificity protein phosphatase PTEN: PTEN.
* 1-Phosphatidyl-D-myo-inositol 4,5-bisphosphate => 1-Phosphatidyl-1D-myo-inositol 4-phosphate. 1-Phosphatidyl-D-myo-inositol 4,5-bisphosphate + H2O <=> 1-Phosphatidyl-1D-myo-inositol 4-phosphate + Orthophosphate (R04404, EC 3.1.3.36). Catalysed by inositol polyphosphate 5-phosphatase INPP5B/F: INPP5B (140900318), OCRL (140917543); inositol polyphosphate 5-phosphatase INPP5E: INPP5E (140899358); synaptojanin: SYNJ2 (140909147), SYNJ1 (140918214).
* 1-Phosphatidyl-1D-myo-inositol 4-phosphate => 1-Phosphatidyl-1D-myo-inositol 3,4-bisphosphate. ATP + 1-Phosphatidyl-1D-myo-inositol 4-phosphate <=> ADP + 1-Phosphatidyl-1D-myo-inositol 3,4-bisphosphate (R05795, EC 2.7.1.154). Catalysed by phosphatidylinositol-4-phosphate 3-kinase: PIK3C2B, PIK3C2G, PIK3C2A.
* 1-Phosphatidyl-1D-myo-inositol 3,4-bisphosphate => 1-Phosphatidyl-1D-myo-inositol 3-phosphate. 1-Phosphatidyl-1D-myo-inositol 3,4-bisphosphate + H2O <=> 1-Phosphatidyl-1D-myo-inositol 3-phosphate + Orthophosphate (R07299, EC 3.1.3.66). Catalysed by inositol polyphosphate-4-phosphatase: INPP4B, INPP4A.
* 1-Phosphatidyl-1D-myo-inositol 3-phosphate => 1-Phosphatidyl-1D-myo-inositol 3,5-bisphosphate. ATP + 1-Phosphatidyl-1D-myo-inositol 3-phosphate <=> ADP + 1-Phosphatidyl-1D-myo-inositol 3,5-bisphosphate (R05802, EC 2.7.1.150). Catalysed by 1-phosphatidylinositol-3-phosphate 5-kinase: PIKFYVE (140895860).
* 1-Phosphatidyl-1D-myo-inositol 3,5-bisphosphate => 1-Phosphatidyl-1D-myo-inositol 5-phosphate. 1-Phosphatidyl-1D-myo-inositol 3,5-bisphosphate + H2O <=> 1-Phosphatidyl-1D-myo-inositol 5-phosphate + Orthophosphate (R10928, EC 3.1.3.95). Catalysed by myotubularin: MTM1; myotubularin-related protein 1/2: MTMR2 (140909142), MTMR1 (140916714); myotubularin-related protein 3/4: MTMR3 (140898956), MTMR4 (140899754); myotubularin-related protein 14: MTMR14 (140913993).
* 1-Phosphatidyl-1D-myo-inositol 5-phosphate => 1-Phosphatidyl-D-myo-inositol 4,5-bisphosphate. ATP + 1-Phosphatidyl-1D-myo-inositol 5-phosphate <=> ADP + 1-Phosphatidyl-D-myo-inositol 4,5-bisphosphate (R05803, EC 2.7.1.149). Catalysed by 1-phosphatidylinositol-5-phosphate 4-kinase: 140903958, PIP4K2A (140907695).
* 1-Phosphatidyl-D-myo-inositol 4,5-bisphosphate => Phosphatidylinositol-3,4,5-trisphosphate. ATP + 1-Phosphatidyl-D-myo-inositol 4,5-bisphosphate <=> ADP + Phosphatidylinositol-3,4,5-trisphosphate (R04545, EC 2.7.1.153). Catalysed by phosphatidylinositol-4,5-bisphosphate 3-kinase catalytic subunit alpha/beta/delta: PIK3CD (140900047), PIK3CA (140917147), PIK3CB (140917363); phosphatidylinositol-4,5-bisphosphate 3-kinase catalytic subunit gamma: PIK3CG (140905336).
* Phosphatidylinositol-3,4,5-trisphosphate => 1-Phosphatidyl-1D-myo-inositol 3,4-bisphosphate. Phosphatidylinositol-3,4,5-trisphosphate + H2O <=> 1-Phosphatidyl-1D-myo-inositol 3,4-bisphosphate + Orthophosphate (R09827, EC 3.1.3.36, 3.1.3.86). Catalysed by inositol polyphosphate 5-phosphatase INPP5B/F: INPP5B, OCRL; phosphatidylinositol-3,4,5-trisphosphate 5-phosphatase 1: INPP5D (140917407); phosphatidylinositol-3,4,5-trisphosphate 5-phosphatase 2: INPPL1 (140907506), 140917674; inositol polyphosphate 5-phosphatase INPP5E: INPP5E; synaptojanin: SYNJ2, SYNJ1.
* 1-Phosphatidyl-1D-myo-inositol 3,5-bisphosphate => 1-Phosphatidyl-1D-myo-inositol 3-phosphate. 1-Phosphatidyl-1D-myo-inositol 3,5-bisphosphate + H2O <=> 1-Phosphatidyl-1D-myo-inositol 3-phosphate + Orthophosphate (R12124, EC 3.1.3.-). Catalysed by phosphatidylinositol 3,5-bisphosphate 5-phosphatase: FIG4 (140908919).
* 1-Phosphatidyl-1D-myo-inositol 4-phosphate => 1-Phosphatidyl-D-myo-inositol. 1-Phosphatidyl-1D-myo-inositol 4-phosphate + H2O <=> 1-Phosphatidyl-D-myo-inositol + Orthophosphate (R11680, EC 3.1.3.-). Catalysed by phosphatidylinositol 4-phosphatase: SACM1L (140907370); phosphatidylinositol 4-phosphatase: INPP5F (140914988).
* D-myo-Inositol 1,4,5-trisphosphate => 1D-myo-Inositol 1,4-bisphosphate. D-myo-Inositol 1,4,5-trisphosphate + H2O <=> 1D-myo-Inositol 1,4-bisphosphate + Orthophosphate (R03394, EC 3.1.3.56). Catalysed by inositol polyphosphate 5-phosphatase INPP5J/K: INPP5J, INPP5K.
* 1D-myo-Inositol 1,4-bisphosphate => myo-Inositol 4-phosphate. 1D-myo-Inositol 1,4-bisphosphate + H2O <=> myo-Inositol 4-phosphate + Orthophosphate (R03393, EC 3.1.3.57). Catalysed by inositol polyphosphate 1-phosphatase: INPP1, 140901098.
* myo-Inositol 4-phosphate => myo-Inositol. myo-Inositol 4-phosphate + H2O <=> myo-Inositol + Orthophosphate (R01186, EC 3.1.3.25). Catalysed by myo-inositol-1(or 4)-monophosphatase: IMPA1, IMPA2.
* D-myo-Inositol 1,4,5-trisphosphate => 1D-myo-Inositol 1,4,5,6-tetrakisphosphate. ATP + D-myo-Inositol 1,4,5-trisphosphate <=> ADP + 1D-myo-Inositol 1,4,5,6-tetrakisphosphate (R05800, EC 2.7.1.151). Catalysed by inositol-polyphosphate multikinase: IPMK.
* 1D-myo-Inositol 1,4,5,6-tetrakisphosphate => 1D-myo-Inositol 1,3,4,5,6-pentakisphosphate. ATP + 1D-myo-Inositol 1,4,5,6-tetrakisphosphate <=> ADP + 1D-myo-Inositol 1,3,4,5,6-pentakisphosphate (R05801, EC 2.7.1.151). Catalysed by inositol-polyphosphate multikinase: IPMK.
* 1D-myo-Inositol 1,3,4,5-tetrakisphosphate => D-myo-Inositol 1,4,5-trisphosphate. 1D-myo-Inositol 1,3,4,5-tetrakisphosphate + H2O <=> D-myo-Inositol 1,4,5-trisphosphate + Orthophosphate (R03434, EC 3.1.3.62). Catalysed by multiple inositol-polyphosphate phosphatase / 2,3-bisphosphoglycerate 3-phosphatase: MINPP1 (140914868).
* 1D-myo-Inositol 1,3,4-trisphosphate => 1D-myo-Inositol 1,3,4,5-tetrakisphosphate. ATP + 1D-myo-Inositol 1,3,4-trisphosphate <=> ADP + 1D-myo-Inositol 1,3,4,5-tetrakisphosphate (R03428, EC 2.7.1.159). Catalysed by inositol-1,3,4-trisphosphate 5/6-kinase / inositol-tetrakisphosphate 1-kinase: 140902374, ITPK1.
* Phytic acid => 1-Diphosinositol pentakisphosphate. ATP + Phytic acid <=> ADP + 1-Diphosinositol pentakisphosphate (R05799, EC 2.7.4.24). Catalysed by inositol-hexakisphosphate/diphosphoinositol-pentakisphosphate 1-kinase: PPIP5K1 (140895190), PPIP5K2 (140911483).
* 1-Diphosinositol pentakisphosphate => 1D-myo-Inositol 1,5-bis(diphosphate) 2,3,4,6-tetrakisphosphate. ATP + 1-Diphosinositol pentakisphosphate <=> ADP + 1D-myo-Inositol 1,5-bis(diphosphate) 2,3,4,6-tetrakisphosphate (R10548, EC 2.7.4.21). Catalysed by inositol-hexakisphosphate 5-kinase: IP6K3 (140901300), IP6K2 (140914189).
* Phytic acid => 5-PP-InsP5. ATP + Phytic acid <=> ADP + 5-PP-InsP5 (R09087, EC 2.7.4.21). Catalysed by inositol-hexakisphosphate 5-kinase: IP6K3, IP6K2.
* 5-PP-InsP5 => 1D-myo-Inositol 1,5-bis(diphosphate) 2,3,4,6-tetrakisphosphate. ATP + 5-PP-InsP5 <=> ADP + 1D-myo-Inositol 1,5-bis(diphosphate) 2,3,4,6-tetrakisphosphate (R08964, EC 2.7.4.24). Catalysed by inositol-hexakisphosphate/diphosphoinositol-pentakisphosphate 1-kinase: PPIP5K1, PPIP5K2.
* D-myo-Inositol 1,3-bisphosphate => Inositol 1-phosphate. D-myo-Inositol 1,3-bisphosphate + H2O <=> Inositol 1-phosphate + Orthophosphate (R03330, EC 3.1.3.64). Catalysed by myotubularin: MTM1.
* 1D-myo-Inositol 3,4,5,6-tetrakisphosphate <=> 1D-myo-Inositol 1,3,4,5,6-pentakisphosphate. ATP + 1D-myo-Inositol 3,4,5,6-tetrakisphosphate <=> ADP + 1D-myo-Inositol 1,3,4,5,6-pentakisphosphate (R03479, EC 2.7.1.134). Catalysed by inositol-1,3,4-trisphosphate 5/6-kinase / inositol-tetrakisphosphate 1-kinase: 140902374, ITPK1.
* D-Glucose 6-phosphate <=> 1D-myo-Inositol 3-phosphate (R07324, EC 5.5.1.4). Catalysed by myo-inositol-1-phosphate synthase: ISYNA1 (140903029).

This pathway is Inositol phosphate metabolism - Lepidochelys kempii (Atlantic ridley).
KEGG pathway lkp00562
Class: Metabolism > Carbohydrate metabolism

Modules complete in this genome:
* Inositol phosphate metabolism, PI=> PIP2 => Ins(1,4,5)P3 => Ins(1,3,4,5)P4 (M00130)
* Inositol phosphate metabolism, Ins(1,3,4)P3 => phytate (M00132)
